A KEGG organism pathway
Organism: Shewanella cyperi (Prokaryotes > Bacteria > other Gammaproteobacteria > Shewanella)
Genes are placed on KEGG's reference pathway by orthology. The organism may not use every step.
Only part of this genome's gene assignments is listed here.

## Reaction sequence 1
Step 1: UMP <=> UDP. ATP + UMP <=> ADP + UDP (R00158, EC 2.7.4.22). Catalysed by uridylate kinase: pyrH (JYB88_05375).
Step 2: UDP <=> UTP. ATP + UDP <=> ADP + UTP (R00156, EC 2.7.4.6). Catalysed by nucleoside-diphosphate kinase: ndk (JYB88_06620).
Step 3: UTP => CTP. ATP + UTP + Ammonia <=> ADP + Orthophosphate + CTP (R00571, EC 6.3.4.2). Catalysed by CTP synthase: JYB88_12730. Alternatively: ATP + UTP + L-Glutamine + H2O <=> ADP + Orthophosphate + CTP + L-Glutamate (R00573, EC 6.3.4.2). Catalysed by CTP synthase: JYB88_12730.
Step 4: CTP <=> CDP. ATP + CDP <=> ADP + CTP (R00570, EC 2.7.4.6). Catalysed by nucleoside-diphosphate kinase: ndk.

## Reaction sequence 2 (genes listed for only part of it)
Step 1: UDP => dUDP. dUDP + Thioredoxin disulfide + H2O <=> Thioredoxin + UDP (R02018, EC 1.17.4.1). Catalysed by ribonucleoside-diphosphate reductase alpha chain: nrdA (JYB88_09035); ribonucleoside-diphosphate reductase beta chain: nrdB (JYB88_09040).
Step 2: dUDP <=> dUTP. ATP + dUDP <=> ADP + dUTP (R02331, EC 2.7.4.6). Catalysed by nucleoside-diphosphate kinase: ndk.
Step 3: dUTP => dUMP. dUTP + H2O <=> dUMP + Diphosphate (R02100, EC 3.6.1.23). Catalysed by dUTP diphosphatase: dut (JYB88_01500).
Step 4: dUMP => dTMP. dUMP + 5,10-Methylenetetrahydrofolate <=> Dihydrofolate + dTMP (R02101, EC 2.1.1.45). Catalysed by thymidylate synthase: thyA (JYB88_03925).
Step 5: dTMP => dTDP. Reaction R02094.
Step 6: dTDP <=> dTTP. ATP + dTDP <=> ADP + dTTP (R02093, EC 2.7.4.6). Catalysed by nucleoside-diphosphate kinase: ndk.

## Reaction sequence 3
Step 1: ADP => dADP. dADP + Thioredoxin disulfide + H2O <=> Thioredoxin + ADP (R02017, EC 1.17.4.1). Catalysed by ribonucleoside-diphosphate reductase alpha chain: nrdA; ribonucleoside-diphosphate reductase beta chain: nrdB.
Step 2: dADP => dATP. ATP + dADP <=> ADP + dATP (R01137, EC 2.7.4.6). Catalysed by nucleoside-diphosphate kinase: ndk.
Step 3: New starting compound: GDP => dGDP. dGDP + Thioredoxin disulfide + H2O <=> GDP + Thioredoxin (R02019, EC 1.17.4.1). Catalysed by ribonucleoside-diphosphate reductase alpha chain: nrdA; ribonucleoside-diphosphate reductase beta chain: nrdB.
Step 4: dGDP => dGTP. ATP + dGDP <=> ADP + dGTP (R01857, EC 2.7.4.6). Catalysed by nucleoside-diphosphate kinase: ndk.
Step 5: New starting compound: CDP => dCDP. dCDP + Thioredoxin disulfide + H2O <=> Thioredoxin + CDP (R02024, EC 1.17.4.1). Catalysed by ribonucleoside-diphosphate reductase alpha chain: nrdA; ribonucleoside-diphosphate reductase beta chain: nrdB.
Step 6: dCDP <=> dCTP. ATP + dCDP <=> ADP + dCTP (R02326, EC 2.7.4.6). Catalysed by nucleoside-diphosphate kinase: ndk.
Step 7: New starting compound: UDP => dUDP. Reaction R02018 (nrdA, nrdB), as in step 1 of reaction sequence 2.
Step 8: dUDP <=> dUTP. Reaction R02331 (ndk), as in step 2 of reaction sequence 2.

## Reaction sequence 4 (genes listed for only part of it)
Step 1: L-Glutamine => Carbamoyl phosphate. 2 ATP + L-Glutamine + HCO3- + H2O <=> 2 ADP + Orthophosphate + L-Glutamate + Carbamoyl phosphate (R00575, EC 6.3.5.5). Catalysed by carbamoyl-phosphate synthase large subunit: carB (JYB88_12785); carbamoyl-phosphate synthase small subunit: carA (JYB88_12790).
Step 2: Carbamoyl phosphate => N-Carbamoyl-L-aspartate. Reaction R01397.
Step 3: N-Carbamoyl-L-aspartate <=> (S)-Dihydroorotate. (S)-Dihydroorotate + H2O <=> N-Carbamoyl-L-aspartate (R01993, EC 3.5.2.3). Catalysed by dihydroorotase: pyrC (JYB88_13985).
Step 4: (S)-Dihydroorotate <=> Orotate. (S)-Dihydroorotate + Quinone <=> Orotate + Hydroquinone (R01868, EC 1.3.5.2). Catalysed by dihydroorotate dehydrogenase: pyrD (JYB88_09900).
Step 5: Orotate + 5-Phospho-alpha-D-ribose 1-diphosphate <=> Orotidine 5'-phosphate. Orotidine 5'-phosphate + Diphosphate <=> Orotate + 5-Phospho-alpha-D-ribose 1-diphosphate (R01870, EC 2.4.2.10). Catalysed by orotate phosphoribosyltransferase: pyrE (JYB88_01480).
Step 6: Orotidine 5'-phosphate => UMP. Orotidine 5'-phosphate <=> UMP + CO2 (R00965, EC 4.1.1.23). Catalysed by orotidine-5'-phosphate decarboxylase: pyrF (JYB88_08975).

## Further reactions
Uracil => UMP. UMP + Diphosphate <=> Uracil + 5-Phospho-alpha-D-ribose 1-diphosphate (R00966, EC 2.4.2.9). Catalysed by uracil phosphoribosyltransferase: upp (JYB88_07255).
UMP => Uridine. UMP + H2O <=> Uridine + Orthophosphate (R00963, EC 3.1.3.5, 3.1.3.-). Catalysed by 5'/3'-nucleotidase: surE (JYB88_12700); pyrimidine 5'-nucleotidase: yjjG (JYB88_01450); 5'-nucleotidase / UDP-sugar diphosphatase: JYB88_10250.
Uridine => UMP. ATP + Uridine <=> ADP + UMP (R00964, EC 2.7.1.48). Catalysed by uridine kinase: udk (JYB88_10025).
UMP => Uracil. UMP + H2O <=> Uracil + D-Ribose 5-phosphate (R12955, EC 3.2.2.10). Catalysed by pyrimidine/purine-5'-nucleotide nucleosidase: JYB88_05065.
Uridine => UMP. UTP + Uridine <=> UDP + UMP (R00967). Catalysed by uridine kinase: udk.
Uridine => UMP. GTP + Uridine <=> GDP + UMP (R00968, EC 2.7.1.48). Catalysed by uridine kinase: udk.
Uridine => UMP. ITP + Uridine <=> IDP + UMP (R00970). Catalysed by uridine kinase: udk.
Uridine <=> Uracil. Uridine + Orthophosphate <=> Uracil + alpha-D-Ribose 1-phosphate (R01876, EC 2.4.2.3). Catalysed by uridine phosphorylase: udp (JYB88_01885).
Uridine => UMP. dGTP + Uridine <=> dGDP + UMP (R01880). Catalysed by uridine kinase: udk.
Uridine => UMP. dTTP + Uridine <=> dTDP + UMP (R02097). Catalysed by uridine kinase: udk.
Uridine => UMP. dCTP + Uridine <=> dCDP + UMP (R02327). Catalysed by uridine kinase: udk.
Uridine => UMP. dUTP + Uridine <=> dUDP + UMP (R02332). Catalysed by uridine kinase: udk.
dUMP => Deoxyuridine. dUMP + H2O <=> Deoxyuridine + Orthophosphate (R02102, EC 3.1.3.5, 3.1.3.89, 3.1.3.-). Catalysed by 5'/3'-nucleotidase: surE; 5'-deoxynucleotidase: yfbR (JYB88_09185); pyrimidine 5'-nucleotidase: yjjG; 5'-nucleotidase / UDP-sugar diphosphatase: JYB88_10250.
Deoxyuridine => dUMP. ATP + Deoxyuridine <=> ADP + dUMP (R02099, EC 2.7.1.21). Catalysed by thymidine kinase: JYB88_05575.
Deoxyuridine <=> Uracil. Deoxyuridine + Orthophosphate <=> Uracil + 2-Deoxy-D-ribose 1-phosphate (R02484, EC 2.4.2.3, 2.4.2.4). Catalysed by uridine phosphorylase: udp; thymidine phosphorylase: deoA (JYB88_04455).
dTMP => Thymidine. dTMP + H2O <=> Thymidine + Orthophosphate (R01569, EC 3.1.3.5, 3.1.3.89, 3.1.3.-). Catalysed by 5'/3'-nucleotidase: surE; 5'-deoxynucleotidase: yfbR; pyrimidine 5'-nucleotidase: yjjG; 5'-nucleotidase / UDP-sugar diphosphatase: JYB88_10250.
Thymidine => dTMP. ATP + Thymidine <=> ADP + dTMP (R01567, EC 2.7.1.21). Catalysed by thymidine kinase: JYB88_05575.
dTMP => Thymine. dTMP + H2O <=> Thymine + 2-Deoxy-D-ribose 1-phosphate (R12956, EC 3.2.2.10). Catalysed by pyrimidine/purine-5'-nucleotide nucleosidase: JYB88_05065.
Thymidine <=> Thymine + 2-Deoxy-D-ribose 1-phosphate. Thymidine + Orthophosphate <=> Thymine + 2-Deoxy-D-ribose 1-phosphate (R01570, EC 2.4.2.4). Catalysed by thymidine phosphorylase: deoA.
dTTP => dTMP. dTTP + H2O <=> dTMP + Diphosphate (R11323, EC 3.6.1.9, 3.6.1.-). Catalysed by nucleoside triphosphate diphosphatase: mazG (JYB88_12735); nucleoside triphosphate pyrophosphatase: maf (JYB88_15985).
UTP => UMP. UTP + H2O <=> UMP + Diphosphate (R00662, EC 3.6.1.9, 3.6.1.-). Catalysed by nucleoside triphosphate diphosphatase: mazG; nucleoside triphosphate pyrophosphatase: maf.
UTP => dUTP. UTP + Formate <=> dUTP + CO2 + H2O (R11635, EC 1.1.98.6). Catalysed by ribonucleoside-triphosphate reductase (formate): nrdD (JYB88_06495).
CTP => CMP. CTP + H2O <=> CMP + Diphosphate (R00515, EC 3.6.1.9, 3.6.1.-). Catalysed by nucleoside triphosphate diphosphatase: mazG; nucleoside triphosphate pyrophosphatase: maf.
CMP => Cytosine. CMP + H2O <=> Cytosine + D-Ribose 5-phosphate (R00510, EC 3.2.2.10). Catalysed by pyrimidine/purine-5'-nucleotide nucleosidase: JYB88_05065.
Cytidine => CMP. ATP + Cytidine <=> ADP + CMP (R00513, EC 2.7.1.48). Catalysed by uridine kinase: udk.
CMP => Cytidine. CMP + H2O <=> Cytidine + Orthophosphate (R00511, EC 3.1.3.5, 3.1.3.-). Catalysed by 5'/3'-nucleotidase: surE; pyrimidine 5'-nucleotidase: yjjG; 5'-nucleotidase / UDP-sugar diphosphatase: JYB88_10250.
Cytidine => CMP. UTP + Cytidine <=> UDP + CMP (R00516). Catalysed by uridine kinase: udk.
CMP <=> CDP. ATP + CMP <=> ADP + CDP (R00512, EC 2.7.4.25). Catalysed by CMP/dCMP kinase: cmk (JYB88_09000).
dCMP => Deoxycytidine. dCMP + H2O <=> Deoxycytidine + Orthophosphate (R01664, EC 3.1.3.5, 3.1.3.89, 3.1.3.-). Catalysed by 5'/3'-nucleotidase: surE; 5'-deoxynucleotidase: yfbR; pyrimidine 5'-nucleotidase: yjjG; 5'-nucleotidase / UDP-sugar diphosphatase: JYB88_10250.
dCMP <=> dCDP. ATP + dCMP <=> ADP + dCDP (R01665, EC 2.7.4.25). Catalysed by CMP/dCMP kinase: cmk.
2'-Deoxy-5-hydroxymethylcytidine-5'-diphosphate => 2'-Deoxy-5-hydroxymethylcytidine-5'-triphosphate. 2'-Deoxy-5-hydroxymethylcytidine-5'-diphosphate + ATP <=> 2'-Deoxy-5-hydroxymethylcytidine-5'-triphosphate + ADP (R00139, EC 2.7.4.6). Catalysed by nucleoside-diphosphate kinase: ndk.
Deoxycytidine => Deoxyuridine. Deoxycytidine + H2O <=> Deoxyuridine + Ammonia (R02485, EC 3.5.4.5). Catalysed by cytidine deaminase: cdd (JYB88_07675).
dCTP => dUTP. dCTP + H2O <=> dUTP + Ammonia (R02325, EC 3.5.4.13). Catalysed by dCTP deaminase: dcd (JYB88_10020).
Cytidine => CMP. GTP + Cytidine <=> GDP + CMP (R00517, EC 2.7.1.48). Catalysed by uridine kinase: udk.
Cytidine => CMP. dATP + Cytidine <=> dADP + CMP (R01548). Catalysed by uridine kinase: udk.
Cytidine => Uridine. Cytidine + H2O <=> Uridine + Ammonia (R01878, EC 3.5.4.5). Catalysed by cytidine deaminase: cdd.
Cytidine => CMP. dGTP + Cytidine <=> dGDP + CMP (R02091). Catalysed by uridine kinase: udk.
Cytidine => CMP. dCTP + Cytidine <=> dCDP + CMP (R02371). Catalysed by uridine kinase: udk.
Cytidine => CMP. dUTP + Cytidine <=> dUDP + CMP (R02372). Catalysed by uridine kinase: udk.
CTP => dCTP. CTP + Formate <=> dCTP + CO2 + H2O (R11636, EC 1.1.98.6). Catalysed by ribonucleoside-triphosphate reductase (formate): nrdD.
3'-UMP => Uridine. 3'-UMP + H2O <=> Uridine + Orthophosphate (R01877, EC 3.1.3.6). Catalysed by 5'/3'-nucleotidase: surE.
3'-CMP => Cytidine. 3'-CMP + H2O <=> Cytidine + Orthophosphate (R02370, EC 3.1.3.6). Catalysed by 5'/3'-nucleotidase: surE.

This pathway is Pyrimidine metabolism - Shewanella cyperi.
KEGG pathway scyp00240
Class: Metabolism > Nucleotide metabolism

## Modules complete in this genome
Pyrimidine ribonucleotide biosynthesis, UMP => UDP/UTP,CDP/CTP (M00052)
Deoxyribonucleotide biosynthesis, ADP/GDP/CDP/UDP => dATP/dGTP/dCTP/dUTP (M00053)
Pyrimidine deoxyribonucleotide biosynthesis, UDP => dTTP (M00938)
